# Biosynthesis of unsaturated fatty acids - Ruegeria pomeroyi
KEGG pathway sil01040
Organism: Ruegeria pomeroyi (Prokaryotes > Bacteria > Alphaproteobacteria > Ruegeria)
The steps and any description are KEGG's general ones. This genome's genes are matched to them by orthology.
Class: Metabolism > Lipid metabolism

Reactions:
- Palmitoyl-CoA => Hexadecanoic acid. Palmitoyl-CoA + H2O <=> CoA + Hexadecanoic acid (R01274, EC 3.1.2.2, 3.1.2.20, 3.1.2.-). Catalysed by acyl-CoA thioesterase I: SPO0435; acyl-CoA thioesterase II: SPO1958; acyl-CoA thioesterase: SPO0440.

Compounds on the reference map, across all species:
Palmitoyl-CoA; Arachidonate; Hexadecanoic acid; Stearoyl-CoA; Oleoyl-CoA; (9Z)-Octadecenoic acid; Oleoyl-[acyl-carrier protein]; Octadecanoic acid; Linoleate; Eicosanoyl-CoA; Linoleoyl-CoA; Arachidonyl-CoA; gamma-Linolenoyl-CoA; Dihomo-gamma-linolenate; 8,11,14-Eicosatrienoyl-CoA; Octadecanoyl-[acyl-carrier protein]; Hexadecanoyl-[acp]; Icosanoic acid; (6Z,9Z,12Z)-Octadecatrienoic acid; (9Z,12Z,15Z)-Octadecatrienoic acid; (5Z,8Z,11Z,14Z,17Z)-Icosapentaenoic acid; (4Z,7Z,10Z,13Z,16Z,19Z)-Docosahexaenoic acid; Docosanoic acid; Erucic acid; Tetracosanoic acid; (15Z)-Tetracosenoic acid; Linoleoyl-[acyl-carrier protein]; alpha-Linolenoyl-ACP; (9Z,12Z,15Z)-Octadecatrienoyl-CoA; (6Z,9Z,12Z,15Z)-Octadecatetraenoyl-CoA; (8Z,11Z,14Z,17Z)-Icosatetraenoyl-CoA; (5Z,8Z,11Z,14Z,17Z)-Icosapentaenoyl-CoA; (7Z,10Z,13Z,16Z,19Z)-Docosapentaenoyl-CoA; (9Z,12Z,15Z,18Z,21Z)-Tetracosapentaenoyl-CoA; (6Z,9Z,12Z,15Z,18Z,21Z)-Tetracosahexaenoyl-CoA; (4Z,7Z,10Z,13Z,16Z,19Z)-Docosahexaenoyl-CoA; (7Z,10Z,13Z,16Z)-Docosatetraenoyl-CoA; (9Z,12Z,15Z,18Z)-Tetracosatetraenoyl-CoA; (6Z,9Z,12Z,15Z,18Z)-Tetracosapentaenoyl-CoA; (4Z,7Z,10Z,13Z,16Z)-Docosapentaenoyl-CoA; (11Z,14Z,17Z)-Icosatrienoyl-CoA; (11Z,14Z)-Icosadienoyl-CoA; (7Z,10Z,13Z,16Z,19Z)-Docosapentaenoic acid; Icosatrienoic acid; Icosadienoic acid; Icosenoic acid; Adrenic acid; Docosanoyl-CoA; Tetracosanoyl-CoA; Icosenoyl-CoA; Docosenoyl-CoA; Tetracosenoyl-CoA; (13Z,16Z)-Docosadienoic acid; (13Z,16Z)-Docosadienoyl-CoA; Ximenoyl-CoA; Palmitoleoyl-CoA; Cerotoyl-CoA; Montanoyl-CoA; (6Z,9Z)-Octadecadienoyl-CoA; (8Z,11Z)-Icosadienoyl-CoA; (5Z,8Z,11Z)-Icosatrienoyl-CoA; (7Z,10Z,13Z)-Docosatrienoyl-CoA; Sapienoyl-CoA; cis-Vaccenoyl-CoA; Paullinoyl-CoA; (11Z,14Z,17Z,20Z,23Z)-Hexacosapentaenoyl-CoA; (13Z,16Z,19Z,22Z,25Z)-Octacosapentaenoyl-CoA; (8Z,11Z,14Z,17Z,20Z,23Z)-Hexacosahexaenoyl-CoA; (10Z,13Z,16Z,19Z,22Z,25Z)-Octacosahexaenoyl-CoA; (11Z,14Z,17Z,20Z)-Hexacosatetraenoyl-CoA; (13Z,16Z,19Z,22Z)-Octacosatetraenoyl-CoA; (8Z,11Z,14Z,17Z,20Z)-Hexacosapentaenoyl-CoA; (10Z,13Z,16Z,19Z,22Z)-Octacosapentaenoyl-CoA; (6Z,9Z)-Hexadecadienoyl-CoA
